ADP-L-glycero-beta-D-manno-heptose biosynthesis in Candidatus Burkholderia verschuerenii

Class: Nucleotide-sugar biosynthesis. Proteins placed by automatic annotation (unreviewed entries).

Sub-pathway: ADP-L-glycero-beta-D-manno-heptose from D-glycero-beta-D-manno-heptose 7-phosphate
Step 4 of 4: ADP-glyceromanno-heptose 6-epimerase (EC 5.1.3.20). Genes: hldD (BVER_00178, A0A0L0MDU2)
  ADP-D-glycero-beta-D-manno-heptose = ADP-L-glycero-beta-D-manno-heptose [RHEA:17577]
